Galactose metabolism in unclassified Ruminococcaceae (metagenomic species pangenome msp_0632)
Subsystem of Gut microbiome atlas model msp_0632, a genome-scale metabolic model of unclassified Ruminococcaceae (metagenomic species pangenome msp_0632). It holds 10 reactions.
The model file names no subsystems; reactions are grouped by the subsystem or pathway that their identifiers have in BiGG, VMH, KEGG or MetaCyc, so a group may be only a fragment of its pathway.

- UDP-glucose ⇌ UDP-galactose in the cytosol. UDPglucose 4-epimerase (EC 5.1.3.2), no gene assigned.
- UDP-galactose ⇌ UDP-D-galacto-1,4-furanose in the cytosol. UDP-D-galactopyranose furanomutase (EC 5.4.99.9), no gene assigned.
- UDP-glucose + D-Galactose 1-phosphate ⇌ UDP-galactose + Glucose-1-phosphate in the cytosol. UDPglucose:alpha-D-galactose-1-phosphate uridylyltransferase (EC 2.7.7.12), no gene assigned.
- H2O + Sucrose → D-Glucose + D-Fructose in the cytosol. alpha-D-Glucoside glucohydrolase (EC 3.2.1.20, 3.2.1.26, 3.2.1.48), no gene assigned.
- ATP + Galactose → ADP + D-Galactose 1-phosphate in the cytosol. ATP:D-galactose 1-phosphotransferase (EC 2.7.1.6), no gene assigned.
- ATP + D-Tagatose 6-phosphate → ADP + D-Tagatose 1,6-biphosphate in the cytosol. ATP:D-tagatose-6-phosphate 1-phosphotransferase (EC 2.7.1.11, 2.7.1.144, 2.7.1.145, 2.7.1.56), no gene assigned.
- ITP + D-Tagatose 6-phosphate ⇌ IDP + D-Tagatose 1,6-biphosphate in the cytosol. ITP:D-Tagatose 6-phosphate 1-phosphotransferase (EC 2.7.1.11), no gene assigned.
- CTP + D-Tagatose 6-phosphate → CDP + D-Tagatose 1,6-biphosphate in the cytosol. CTP:D-Tagatose 6-phosphate 1-phosphotransferase (EC 2.7.1.11), no gene assigned.
- UTP + D-Tagatose 6-phosphate → UDP + D-Tagatose 1,6-biphosphate in the cytosol. UTP:D-Tagatose 6-phosphate 1-phosphotransferase (EC 2.7.1.11), no gene assigned.
- H+ + Dulcose + Protein N-pros-phosphohistidine → Galactitol 1-phosphate + Protein histidine in the cytosol. Protein-N(pai)-phosphohistidine:sugar N(pai)-phosphotransferase (EC 2.7.1.69), no gene assigned.